AGORA2 Helicobacter pylori 26695 1MET: Folate metabolism
Organism: Helicobacter pylori 26695 1MET
21 reactions and 11 genes.
Reactions are grouped by the subsystem they have in other AGORA2 strains.

1. 4-amino-4-deoxychorismate synthase (ADCS), EC 2.6.1.85
   chorismate + L-glutamine => 4-amino-4-deoxychorismate + L-glutamate  (cytoplasm)
   Genes: Helicobacter_pylori_26695_1MET__.RAST.CDS.1342 or Helicobacter_pylori_26695_1MET__.RAST.CDS.1342 or Helicobacter_pylori_26695_1MET__.RAST.CDS.306

2. 4-aminobenzoate synthase (ADCL), EC 4.1.3.38
   4-amino-4-deoxychorismate => 4-Aminobenzoate + H+ + Pyruvate  (cytoplasm)
   Genes: Helicobacter_pylori_26695_1MET__.RAST.CDS.306

3. dihydropteroate synthase (DHPS), EC 2.5.1.15
   2-Amino-4-hydroxy-6-hydroxymethyl-7,8-dihydropteridine + 4-Aminobenzoate => Dihydropteroate + H2O  (cytoplasm)
   Genes: Helicobacter_pylori_26695_1MET__.RAST.CDS.1289

4. dihydrofolate synthase (DHFS), EC 6.3.2.12
   ATP + Dihydropteroate + L-glutamate => ADP + 7,8-Dihydrofolate + H+ + phosphate  (cytoplasm)
   Genes: Helicobacter_pylori_26695_1MET__.RAST.CDS.1625 and Helicobacter_pylori_26695_1MET__.RAST.CDS.1625

5. dihydrofolate reductase (DHFOR2), EC 1.5.1.3
   7,8-Dihydrofolate + NADP+ <=> Folate + NADPH  (cytoplasm)
   Genes: Helicobacter_pylori_26695_1MET__.RAST.CDS.1289

6. Dihydrofolate Reductase (DHFR), EC 1.5.1.3
   7,8-Dihydrofolate + H+ + NADPH <=> NADP+ + 5,6,7,8-Tetrahydrofolate  (cytoplasm)
   Genes: Helicobacter_pylori_26695_1MET__.RAST.CDS.1289

7. TetrahydrofolateL-glutamate gamma-ligase (ADP-forming) (FPGS_tm), EC 6.3.2.17
   ATP + L-glutamate + 5,6,7,8-Tetrahydrofolate => ADP + H+ + phosphate + Tetrahydrofolyl-[Glu](2)  (cytoplasm)
   Genes: Helicobacter_pylori_26695_1MET__.RAST.CDS.1625 and Helicobacter_pylori_26695_1MET__.RAST.CDS.1625

8. dihydropteroate synthase (FOLD3), EC 2.5.1.15
   2-Amino-4-hydroxy-6-hydroxymethyl-7,8-dihydropteridine diphosphate + 4-Aminobenzoate => Dihydropteroate + Diphosphate  (cytoplasm)
   Genes: Helicobacter_pylori_26695_1MET__.RAST.CDS.1289

9. Folylpolyglutamate Synthetase (10Fthf) (FPGS7), EC 6.3.2.17
   10-Formyltetrahydrofolate + ATP + 4 L-glutamate => 10-formyltetrahydrofolate-[Glu](5) + ADP + 3 H2O + H+ + phosphate  (cytoplasm)
   Genes: Helicobacter_pylori_26695_1MET__.RAST.CDS.1625 and Helicobacter_pylori_26695_1MET__.RAST.CDS.1625

10. Meso-diaminopimelate D-dehydrogenase (DAPMDH), EC 1.4.1.16
   meso-2,6-Diaminoheptanedioate + H2O + NADP+ <=> H+ + L-2-Amino-6-oxopimelate + NADPH + Ammonium  (cytoplasm)

11. dihydroneopterin aldolase (DHNPA), EC 4.1.2.25
   Dihydroneopterin => 2-Amino-4-hydroxy-6-hydroxymethyl-7,8-dihydropteridine + glycolaldehyde  (cytoplasm)
   Genes: Helicobacter_pylori_26695_1MET__.RAST.CDS.1588 or Helicobacter_pylori_26695_1MET__.RAST.CDS.846

12. 2-amino-4-hydroxy-6-hydroxymethyldihydropteridine diphosphokinase (HPPK), EC 2.7.6.3
   2-Amino-4-hydroxy-6-hydroxymethyl-7,8-dihydropteridine + ATP => 2-Amino-4-hydroxy-6-hydroxymethyl-7,8-dihydropteridine diphosphate + AMP + H+  (cytoplasm)
   Genes: Helicobacter_pylori_26695_1MET__.RAST.CDS.1088

13. 5-Formethyltetrahydrofolate Cyclo-Ligase (FTHFCL), EC 6.3.3.2
   5-formyltetrahydrofolate(2-) + ATP => ADP + 5,10-Methenyltetrahydrofolate + phosphate  (cytoplasm)
   Genes: Helicobacter_pylori_26695_1MET__.RAST.CDS.796

14. Methenyltetrahydrofolate Cyclohydrolase (MTHFC), EC 3.5.4.9
   H2O + 5,10-Methenyltetrahydrofolate <=> 10-Formyltetrahydrofolate + H+  (cytoplasm)
   Genes: Helicobacter_pylori_26695_1MET__.RAST.CDS.610 and Helicobacter_pylori_26695_1MET__.RAST.CDS.610

15. formyltetrahydrofolate deformylase (FTHFD), EC 3.5.1.10
   10-Formyltetrahydrofolate + H2O => Formate + H+ + 5,6,7,8-Tetrahydrofolate  (cytoplasm)
   Genes: Helicobacter_pylori_26695_1MET__.RAST.CDS.1505

16. Methylenetetrahydrofolate Dehydrogenase (NADP) (MTHFD), EC 1.5.1.5
   5,10-Methylenetetrahydrofolate + NADP+ <=> 5,10-Methenyltetrahydrofolate + NADPH  (cytoplasm)
   Genes: Helicobacter_pylori_26695_1MET__.RAST.CDS.610 and Helicobacter_pylori_26695_1MET__.RAST.CDS.610

17. GTP 7, 8-8, 9-Dihydrolase (r0120), EC 3.5.4.16
   GTP + H2O => Formamidopyrimidine nucleoside triphosphate  (cytoplasm)
   Genes: Helicobacter_pylori_26695_1MET__.RAST.CDS.970

18. Formamidopyrimidine Nucleoside Triphosphate 7, 8-8, 9-Dihydrolase (r0775), EC 3.5.4.16
   Formamidopyrimidine nucleoside triphosphate + H2O => 2,5-Diaminopyrimidine nucleoside triphosphate + Formate + H+  (cytoplasm)
   Genes: Helicobacter_pylori_26695_1MET__.RAST.CDS.970

19. GTP 7, 8-8, 9-Dihydrolase (r0777), EC 3.5.4.16
   2,5-Diaminopyrimidine nucleoside triphosphate => 2,5-Diamino-6-(5-triphosphoryl-3,4-trihydroxy-2-oxopentyl)- amino-4-oxopyrimidine  (cytoplasm)
   Genes: Helicobacter_pylori_26695_1MET__.RAST.CDS.970

20. 2-Amino-4-Hydroxy-6- (Erythro-1, 2, 3-Trihydroxypropyl) Dihydropteridine Triphosphate 7, 8-8, 9-Dihydrolase (r0708), EC 3.5.4.16
   7,8-dihydroneopterin 3-triphosphate(4-) + H2O => 2,5-Diamino-6-(5-triphosphoryl-3,4-trihydroxy-2-oxopentyl)- amino-4-oxopyrimidine  (cytoplasm)
   Genes: Helicobacter_pylori_26695_1MET__.RAST.CDS.970

21. 5-Methyltetrahydrofolate:NAD+ Oxidoreductase / Ec:1.5.1.20 (r0792)
   5-Methyltetrahydrofolate + NAD+ <=> 2 H+ + 5,10-Methylenetetrahydrofolate + NADH  (cytoplasm)